Novosphingobium sp. RL4
=======================

Carbohydrate-active enzymes of this genome, by CAZy family (locus or protein name [GenBank protein]).
Taxonomy ID: 3109595
Lineage: cellular organisms; Bacteria; Pseudomonadati; Pseudomonadota; Alphaproteobacteria; Sphingomonadales; Sphingomonadaceae; Novosphingobium; unclassified Novosphingobium
Glycoside Hydrolases (GH) in 92 proteins; GlycosylTransferases (GT) in 55 proteins; Polysaccharide Lyases (PL) in 5 proteins; Carbohydrate Esterases (CE) in 6 proteins; Carbohydrate-Binding Modules (CBM) in 11 proteins

GH1
  U9J33_19800 [WRT95848.1]
  U9J33_23900 [WRT95224.1]
  U9J33_15550 [WRT92599.1]
  U9J33_05760 [WRT94016.1]
GH2
  U9J33_17655 (GalA) [WRT95437.1]
  U9J33_24310 (GalA) [WRT95303.1]
  U9J33_24325 [WRT95306.1]
  U9J33_18625 [WRT95622.1]
  U9J33_24640 [WRT95366.1]
  U9J33_19015 [WRT95697.1]
  U9J33_20730 [WRT96010.1]
GH2+CBM57
  U9J33_19815 [WRT95851.1]
GH3
  U9J33_24330 [WRT96168.1]
  U9J33_18815 [WRT95659.1]
  U9J33_21700 [WRT94836.1]
  U9J33_21440 [WRT96131.1]
  U9J33_18660 [WRT95629.1]
  U9J33_21705 [WRT94837.1]
  U9J33_18260 [WRT95553.1]
  U9J33_03355 (NagZ) [WRT93562.1]
  U9J33_12670 [WRT92059.1]
GH8
  U9J33_09305 [WRT91428.1]
GH13
  U9J33_17985 (TreY) [WRT95501.1]
  U9J33_21475 [WRT94795.1]
  U9J33_21470 [WRT94794.1]
  U9J33_05460 [WRT94605.1]
GH15
  U9J33_04315 [WRT93745.1]
GH18+CE4+GT2
  U9J33_18530 [WRT95605.1]
GH19
  U9J33_07330 [WRT94302.1]
GH20
  U9J33_24320 [WRT95305.1]
GH23
  U9J33_10985 [WRT94653.1]
  U9J33_08990 [WRT91366.1]
  U9J33_13040 [WRT92128.1]
  U9J33_02145 [WRT93340.1]
  U9J33_15005 [WRT92497.1]
  U9J33_04065 [WRT93696.1]
  U9J33_08280 [WRT94485.1]
GH24
  U9J33_09010 [WRT91370.1]
  U9J33_03405 [WRT93571.1]
  U9J33_12005 [WRT91934.1]
GH25
  U9J33_15870 [WRT92660.1]
GH27
  U9J33_23285 [WRT95123.1]
  U9J33_18665 [WRT95630.1]
  U9J33_15010 (fragment) [WRT94685.1]
GH28
  U9J33_21620 [WRT96133.1]
GH29+CBM32
  U9J33_24340 [WRT95308.1]
GH33
  U9J33_11990 [WRT91931.1]
GH35
  U9J33_21630 [WRT94823.1]
  U9J33_21415 [WRT94785.1]
GH39
  U9J33_24590 [WRT95356.1]
  U9J33_16165 [WRT92708.1]
  U9J33_16150 [WRT92705.1]
GH43
  U9J33_21605 [WRT94820.1]
  U9J33_20420 [WRT95952.1]
  U9J33_23735 [WRT95197.1]
  U9J33_21395 [WRT94781.1]
  U9J33_03520 [WRT93592.1]
  U9J33_07215 [WRT94279.1]
  U9J33_03515 [WRT94586.1]
GH43+CBM32
  U9J33_20735 [WRT96011.1]
GH43+CBM91
  U9J33_15795 [WRT92645.1]
  U9J33_12640 [WRT92054.1]
GH51
  U9J33_03500 [WRT93589.1]
GH53
  U9J33_17660 [WRT96101.1]
GH67
  U9J33_21445 [WRT94789.1]
GH68
  U9J33_15175 [WRT92527.1]
GH78
  U9J33_23905 [WRT95225.1]
GH84
  U9J33_18110 [WRT95524.1]
GH92
  U9J33_24270 [WRT95295.1]
GH97
  U9J33_21465 [WRT94793.1]
GH102
  U9J33_17385 [WRT92929.1]
GH103
  U9J33_11170 [WRT94656.1]
GH105
  U9J33_21635 [WRT94824.1]
GH106
  U9J33_24115 [WRT95264.1]
  U9J33_24595 [WRT95357.1]
  U9J33_05795 [WRT94023.1]
GH115
  U9J33_21640 [WRT94825.1]
GH125
  U9J33_24335 [WRT95307.1]
GH130
  U9J33_23020 [WRT95077.1]
  U9J33_19030 [WRT95700.1]
  U9J33_15355 [WRT92562.1]
GH142
  U9J33_03530 [WRT93594.1]
GH146
  U9J33_20435 [WRT95953.1]
GH159
  U9J33_21600 [WRT94819.1]
GH171
  U9J33_10425 [WRT91641.1]
GH186
  U9J33_15260 [WRT92544.1]
GH188
  U9J33_04435 [WRT93768.1]
GHnc
  U9J33_16495 [WRT92770.1]
GT2
  U9J33_24740 [WRT95386.1]
  U9J33_24020 [WRT95248.1]
  U9J33_24045 [WRT95252.1]
  U9J33_24350 [WRT95310.1]
  U9J33_13615 [WRT92234.1]
  U9J33_05560 [WRT93977.1]
  U9J33_06065 [WRT94073.1]
  U9J33_15970 [WRT92672.1]
  U9J33_15255 (MdoH) [WRT92543.1]
  U9J33_09320 (BcsA) [WRT91431.1]
GT4
  U9J33_24015 [WRT95247.1]
  U9J33_24745 [WRT95387.1]
  U9J33_19165 [WRT95726.1]
  U9J33_24415 [WRT96169.1]
  U9J33_04255 [WRT93733.1]
  U9J33_06145 [WRT94089.1]
  U9J33_03900 [WRT93663.1]
  U9J33_05520 [WRT93969.1]
  U9J33_13760 [WRT92260.1]
  U9J33_11390 [WRT91816.1]
  U9J33_04150 [WRT93712.1]
  U9J33_11375 [WRT91813.1]
  U9J33_15360 [WRT92563.1]
  U9J33_05810 [WRT94025.1]
  U9J33_04145 [WRT93711.1]
  U9J33_12515 [WRT92029.1]
  U9J33_05510 [WRT93967.1]
  U9J33_16945 [WRT94704.1]
  U9J33_15060 [WRT92505.1]
  U9J33_08445 [WRT94513.1]
  U9J33_06100 [WRT94080.1]
  U9J33_05490 [WRT93963.1]
  U9J33_06125 [WRT94085.1]
  U9J33_02595 [WRT93418.1]
  U9J33_13740 [WRT92256.1]
GT5
  U9J33_05480 (GlgA) [WRT93961.1]
GT20
  U9J33_04310 (OtsA) [WRT93744.1]
GT22
  U9J33_00645 [WRT93064.1]
GT28
  U9J33_15625 (MurG) [WRT92612.1]
GT32
  U9J33_04080 [WRT93698.1]
GT35
  U9J33_05465 (fragment) [WRT94606.1]
  U9J33_03765 [WRT93637.1]
GT39
  U9J33_13605 [WRT92232.1]
GT41
  U9J33_17310 [WRT92916.1]
GT51
  U9J33_12470 [WRT92020.1]
  U9J33_07580 [WRT94350.1]
  U9J33_14235 (MtgA) [WRT94680.1]
  U9J33_17285 [WRT92914.1]
GT119
  U9J33_15630 [WRT92613.1]
  U9J33_10270 (RodA) [WRT94645.1]
GTnc
  U9J33_04170 [WRT93716.1]
  U9J33_14160 [WRT92338.1]
  U9J33_04125 [WRT93707.1]
  U9J33_04130 [WRT93708.1]
PL1
  U9J33_06140 [WRT94088.1]
  U9J33_15780 [WRT92642.1]
PL11
  U9J33_21575 (fragment) [WRT96132.1]
PL26
  U9J33_21555 [WRT94811.1]
  U9J33_21585 [WRT94816.1]
CE4
  U9J33_05120 (PuuE) [WRT94602.1]
CE8
  U9J33_19725 [WRT95835.1]
CE9
  U9J33_18115 (NagA) [WRT95525.1]
  U9J33_24290 (NagA) [WRT95299.1]
CE12
  U9J33_21615 [WRT94822.1]
CBM48+GH13
  U9J33_17980 (TreZ) [WRT95500.1]
  U9J33_17975 (GlgX) [WRT95499.1]
  U9J33_05485 (GlgX) [WRT93962.1]
  U9J33_05470 (GlgB) [WRT93959.1]
CBM50
  U9J33_24235 [WRT95288.1]
CBM50+CBM50
  U9J33_14380 [WRT92377.1]